Organism: Cajanus Cajan
Source: PigeonpeaCyc enzyme list, placed on PMN pathways by enzyme name (computationally predicted pathway/genome database)

Reactions in order:
1. acrolein + NADPH + H+ <=> allyl alcohol + NADP+ (EC 1.1.1.54)
   enzyme: acrolein aldehyde reductase, encoded by CAJAN_20334.1, CAJAN_12432.1, CAJAN_12434.1, CAJAN_32711.1, CAJAN_32712.1
2. acrolein + NADPH + H+ => 1-propanal + NADP+ (EC 1.3.1)
   no enzyme is linked to this step in the database
3. H+ + methylglyoxal + NADPH => hydroxyacetone + NADP+ (EC 1.1.1.21)
   enzyme: methylglyoxal reductase, encoded by CAJAN_20334.1, CAJAN_17837.1, CAJAN_17838.1, CAJAN_26858.1, CAJAN_10200.1, CAJAN_12432.1, CAJAN_12434.1, CAJAN_06829.1, CAJAN_24078.1, CAJAN_32711.1, CAJAN_32712.1, CAJAN_35860.1, CAJAN_04391.1
4. (Z)-3-hexanal + NADPH + H+ => (Z)-hex-3-en-ol + NADP+ (EC 1.1.1)
   enzyme: cis-3-hexenal reducatase, encoded by CAJAN_17837.1, CAJAN_17838.1, CAJAN_10200.1, CAJAN_06829.1, CAJAN_24078.1, CAJAN_35860.1, CAJAN_04391.1
5. (E)-2-hexenal + NADPH + H+ => (E)-2-hexenol + NADP+ (EC 1.1.1.2)
   enzyme: trans-2-hexenal reductase, encoded by CAJAN_20334.1, CAJAN_17837.1, CAJAN_17838.1, CAJAN_26858.1, CAJAN_10200.1, CAJAN_12432.1, CAJAN_12434.1, CAJAN_06829.1, CAJAN_24078.1, CAJAN_32711.1, CAJAN_32712.1, CAJAN_35860.1, CAJAN_04391.1
6. (E)-2-pentenal + NADPH + H+ => (E)-2-pentenol + NADP+ (EC 1.1.1)
   enzyme: trans-2-pentenal reductase, encoded by CAJAN_20334.1, CAJAN_17837.1, CAJAN_17838.1, CAJAN_26858.1, CAJAN_10200.1, CAJAN_12432.1, CAJAN_12434.1, CAJAN_06829.1, CAJAN_24078.1, CAJAN_32711.1, CAJAN_32712.1, CAJAN_35860.1, CAJAN_04391.1
7. trans-4-hexen-3-one + NADPH + H+ => hexan-3-one + NADP+ (EC 1.3.1)
   no enzyme is linked to this step in the database
8. pent-1-en-3-one + NADPH + H+ => 1-pentan-3-one + NADP+ (EC 1.3.1)
   no enzyme is linked to this step in the database
9. but-1-en-3-one + NADPH + H+ => butan-2-one + NADP+ (EC 1.3.1)
   no enzyme is linked to this step in the database
10. (Z)-but-2-enal + NADPH + H+ => 1-butanal + NADP+ (EC 1.3.1)
   no enzyme is linked to this step in the database

Genes (13): CAJAN_20334.1, CAJAN_12432.1, CAJAN_12434.1, CAJAN_32711.1, CAJAN_32712.1, CAJAN_17837.1, CAJAN_17838.1, CAJAN_26858.1, CAJAN_10200.1, CAJAN_06829.1, CAJAN_24078.1, CAJAN_35860.1, CAJAN_04391.1

This is the pathway detoxification of reactive carbonyls in chloroplasts

Identifier: PWY-6786
Synonyms: detoxification of small reactive electrophile species in chloroplasts
Pathway class: Metabolic Clusters; Detoxification
Linked pathways: (Z)-3-hexanal -> lipid peroxidation; (E)-2-pentenal -> lipid peroxidation; pent-1-en-3-one -> lipid peroxidation; (E)-2-hexenal -> lipd peroxidation; trans-4-hexen-3-one -> lipid peroxidation; but-1-en-3-one -> lipid peroxidation; (Z)-but-2-enal -> lipid peroxidation; acrolein -> lipid peroxidation
Evidence in the reference record: author statement, experimental
References: PMID 21169366, 19616008

Summary (from the reference record of this pathway):
General Background Oxidative stress in plants often occurs in response to biotic and abiotic stresses. The reactive oxygen species that form under oxidative stress can damage numerous biomolecules, including proteins and lipids. The chloroplast, an organelle often subject to oxidative stress, contains a high proportion of linolenic and linoleic acids in its membrane. When these prevalent fatty acids undergo lipid peroxidation, a variety of short-chain carbonyls may be formed. A subset of these, α,β-unsaturated carbonyls, such as acrolein are known to cause damage to cells and tissues. In chloroplasts, this damage can threaten to disrupt to vital process of photosynthesis [PMID 18538576, 19578873, 12694595]. Therefore, several mechnisms for detoxifying these reactive carbonyl compounds are present in chloroplasts [PMID 21169366]. Glutathione-S-transferase (GST)-based modification of toxic compounds is one robust system that is supported by high levels of glutathione in the chloroplast. But, there is evidence that compounds such as acrolein reduce the rate of photosynthesis when glutathione needed for detoxification in not available to allow the function of several Calvin cycle enzymes [PMID 19578873]. The NADPH-dependent set of reactions depicted in this metabolic cluster provide another means for reducing the toxicity of reactive eletrophilic carbonyl compounds in the chloroplast [PMID 21169366, 19616008]. Similar pathways for detoxification are likely to exist in the mitochondria and cytosol, but, they will be carried out by a set of related enzymes present in those compartments [PMID 21169366]. About This Pathway Two different type of enzymatic activities that can be used to minimize the threat posed by reactive carbonyl compounds are shown in this metabolic cluster. AOR acts to reduce the the unsaturated bond on α,β-unsaturated carbonyls, leading to the production of saturated ketones and aldehydes. Although the action of this enzyme is important, it cannot detoxify the whole assortment of reactive carbonyl compounds on its own. First, it does not show strong activity against α,β-unsaturated carbonyls that have more than 5 carbons. Second, the saturated aldehydes produced by AOR can also be dangerous to the plant. Therefore, additional enzymes with over-lapping substrate specificities, namely, a chloroplastic aldo-keto reductase and chloroplastic aldehyde reductase contribute to the protection of this organelle by reducing the carbonyl groups on toxic compounds to yield the corresponding alcohols [PMID 21169366, 19616008].
